Lipoprotein biosynthesis (diacylglyceryl transfer) in Winogradskyella arenosi

Class: Protein modification. Proteins placed by automatic annotation (unreviewed entries).

Member: phosphatidylglycerol--prolipoprotein diacylglyceryl transferase (EC 2.5.1.145). Genes: lgt (DFQ08_106156, A0A368ZGN0)
  L-cysteinyl-[prolipoprotein] + a 1,2-diacyl-sn-glycero-3-phospho-(1'-sn-glycerol) = an S-1,2-diacyl-sn-glyceryl-L-cysteinyl-[prolipoprotein] + sn-glycerol 1-phosphate + H(+) [RHEA:56712]
